Protein sumoylation in Vicugna pacos

Class: Protein modification. Proteins placed by automatic annotation (unreviewed entries).

Other members. Genes: NSMCE2 (A0A6I9IE48), PIAS3 (A0A6I9IK51), UBA2 (A0A6I9IML3)
